Methylglyoxal degradation in Gopherus evgoodei

Class: Secondary metabolite metabolism. Proteins placed by automatic annotation (unreviewed entries).

Sub-pathway: (R)-lactate from methylglyoxal
Step 1 of 2: lactoylglutathione lyase (EC 4.4.1.5). Genes: GLO1 (A0A8C4W8R4)
  (R)-S-lactoylglutathione = methylglyoxal + glutathione [RHEA:19069]
